Organism: Fusarium globosum. Proteins placed by automatic annotation (unreviewed entries).

Other members. Genes: FGLOB1_11379 (A0A8H5XU43), FGLOB1_8608 (A0A8H5Y1W3), FGLOB1_8501 (A0A8H5Y2L9), FGLOB1_6494 (A0A8H5YBM4)

Pathway: xylan degradation (glycan degradation) in Fusarium globosum.
